Phospholipid metabolism in Mucilaginibacter xinganensis

Class: Lipid metabolism. Proteins placed by automatic annotation (unreviewed entries).

Member: acyl phosphate:glycerol-3-phosphate acyltransferase (EC 2.3.1.275). Genes: plsY (MuYL_1413, A0A223NUW9)
  an acyl phosphate + sn-glycerol 3-phosphate = a 1-acyl-sn-glycero-3-phosphate + phosphate [RHEA:34075]
Member: phosphate acyltransferase (EC 2.3.1.274). Genes: plsX (MuYL_0755, A0A223NRY5)
  a fatty acyl-[ACP] + phosphate = an acyl phosphate + holo-[ACP] [RHEA:42292]
